One subsystem of AGORA2 Parabacteroides distasonis ERR1204048, a genome-scale metabolic model of Parabacteroides distasonis ERR1204048, version 2.01: 18 reactions and 19 genes.
Reactions are grouped by the subsystem they have in other AGORA2 strains.

- 5-Deoxyadenosine + H2O => 5-deoxyribose + Adenine in the cytoplasm. 5-deoxyadenosine nuclosidase, no gene assigned.
- N-acetyl-L-glutamate(2-) + ATP => N-acetyl-L-gamma-glutamyl phosphate(3-) + ADP in the cytoplasm. acetylglutamate kinase (EC 2.7.2.8), encoded by ERR1204048.contigs.RAST.CDS.1534. MetaNetX MNXR382.
- N(2)-acetyl-L-ornithine + Carbamoyl phosphate => N-Acetyl-L-citrulline + phosphate in the cytoplasm. N-acetylornithine carbamoyltransferase (EC 2.1.3.9), encoded by ERR1204048.contigs.RAST.CDS.3078. MetaNetX MNXR8742.
- N(2)-acetyl-L-ornithine + 2-Oxoglutarate <=> 2-acetamido-5-oxopentanoate + L-glutamate in the cytoplasm. acetylornithine transaminase (EC 2.6.1.11), encoded by ERR1204048.contigs.RAST.CDS.3587. MetaNetX MNXR30610.
- ATP + L-glutamate => ADP + L-Glutamate 5-phosphate in the cytoplasm. glutamate 5-kinase (EC 2.7.2.11), encoded by ERR1204048.contigs.RAST.CDS.3075. MetaNetX MNXR32778.
- L-Glutamate 5-phosphate + H+ + NADPH <=> L-Glutamate 5-semialdehyde + NADP+ + phosphate in the cytoplasm. Glutamate-5-semialdehyde dehydrogenase, reversible (EC 1.2.1.41), encoded by ERR1204048.contigs.RAST.CDS.3076. MetaNetX MNXR2454.
- S-Adenosyl-L-methionine + H+ => S-Adenosylmethioninamine + CO2 in the cytoplasm. Adenosylmethionine Decarboxylase (EC 4.1.1.50), no gene assigned. Rhea 15984; KEGG R00178; MetaNetX MNXR95455.
- agmatinium(2+) + H2O => N-Carbamoylputrescine + Ammonium in the cytoplasm. Agmantine deiminase (EC 3.5.3.12), encoded by ERR1204048.contigs.RAST.CDS.4151. MetaNetX MNXR81576.
- 2-Oxoglutarate + erythro-4-hydroxy-L-glutamate(1-) => 4-hydroxy-2-oxoglutarate(2-) + L-glutamate in the cytoplasm. L-Erythro-4-Hydroxyglutamate:2-Oxoglutarate Aminotransferase (EC 2.6.1.1), encoded by ERR1204048.contigs.RAST.CDS.4218 or ERR1204048.contigs.RAST.CDS.2428 or ERR1204048.contigs.RAST.CDS.3801 or ERR1204048.contigs.RAST.CDS.3848 or ERR1204048.contigs.RAST.CDS.2393 or ERR1204048.contigs.RAST.CDS.2271 or ERR1204048.contigs.RAST.CDS.2948. MetaNetX MNXR33771.
- 4-hydroxy-2-oxoglutarate(2-) <=> glyoxylate + Pyruvate in the cytoplasm. 2-dehydro-3-deoxy-phosphogluconate aldolase (EC 4.1.2.14), encoded by ERR1204048.contigs.RAST.CDS.155 and ERR1204048.contigs.RAST.CDS.155. MetaNetX MNXR1487.
- 5-Methylthioadenosine + H2O => 5-Methylthio-D-ribose + Adenine in the cytoplasm. methylthioadenosine nucleosidase (EC 3.2.2.16), no gene assigned. MetaNetX MNXR3638.
- 5-Methylthio-5-deoxy-D-ribose 1-phosphate <=> 5-Methylthio-5-deoxy-D-ribulose 1-phosphate in the cytoplasm. 5-Methylthioribose-1-Phosphate Isomerase (EC 5.3.1.23), encoded by ERR1204048.contigs.RAST.CDS.3094. Rhea 19992; KEGG R04420; MetaNetX MNXR101759.
- Ornithine => Ammonium + L-proline in the cytoplasm. ornithine cyclodeaminase (EC 4.3.1.12), encoded by ERR1204048.contigs.RAST.CDS.2427. MetaNetX MNXR83536.
- NADP+ + L-proline <=> 1-Pyrroline-5-carboxylate + 2 H+ + NADPH in the cytoplasm. L-ProlineNADP+ 5-oxidoreductase (EC 1.5.1.2), encoded by ERR1204048.contigs.RAST.CDS.3068. MetaNetX MNXR7299.
- NAD+ + L-proline => 1-Pyrroline-5-carboxylate + 2 H+ + NADH in the cytoplasm. L-ProlineNAD+ 5-Oxidoreductase (EC 1.5.1.2, 1.5.99.8), encoded by ERR1204048.contigs.RAST.CDS.3068. Rhea 14108; KEGG R01248; MetaNetX MNXR102303.
- 2-Oxoglutarate + Ornithine => L-Glutamate 5-semialdehyde + L-glutamate in the cytoplasm. ornithine transaminase (EC 2.6.1.13), encoded by ERR1204048.contigs.RAST.CDS.3243. MetaNetX MNXR32050.
- Acetyl-CoA + Spermidine => N(1)-acetylspermidinium(2+) + CoA + H+ in the cytoplasm. Spermidine acetyltransferase (EC 2.3.1.57), encoded by ERR1204048.contigs.RAST.CDS.2395. MetaNetX MNXR104491.
- Acetyl-CoA + Spermidine => CoA + H+ + N(8)-acetylspermidinium(2+) in the cytoplasm. Spermidine acetyltransferase (N8) (EC 2.3.1.57, 2.6.1.29), encoded by ERR1204048.contigs.RAST.CDS.2395. MetaNetX MNXR104492.

Genes: ERR1204048.contigs.RAST.CDS.1534, ERR1204048.contigs.RAST.CDS.3078, ERR1204048.contigs.RAST.CDS.3587, ERR1204048.contigs.RAST.CDS.4151, ERR1204048.contigs.RAST.CDS.155, ERR1204048.contigs.RAST.CDS.4218, ERR1204048.contigs.RAST.CDS.2428, ERR1204048.contigs.RAST.CDS.3801, ERR1204048.contigs.RAST.CDS.3848, ERR1204048.contigs.RAST.CDS.2393, ERR1204048.contigs.RAST.CDS.2271, ERR1204048.contigs.RAST.CDS.2948, ERR1204048.contigs.RAST.CDS.3076, ERR1204048.contigs.RAST.CDS.3075, ERR1204048.contigs.RAST.CDS.3094, ERR1204048.contigs.RAST.CDS.2427, ERR1204048.contigs.RAST.CDS.3243, ERR1204048.contigs.RAST.CDS.3068, ERR1204048.contigs.RAST.CDS.2395

Subsystem: Arginine and proline metabolism